Aromatic Compounds Degradation, B Ketoadipate pathway in Bacillus aquimaris TF 12 TF12
Subsystem of EMBL GEMs Bacillus aquimaris TF 12 TF12, a genome-scale metabolic model of Bacillus aquimaris TF 12 TF12. It holds 5 reactions and 2 genes.
The model file names no subsystems; reactions are grouped by the subsystem or pathway that their identifiers have in BiGG, VMH, KEGG or MetaCyc, so a group may be only a fragment of its pathway.

reaction | equation | compartment | EC | gene rule | PMID
CATDOX: Catechol 1,2-dioxygenase; | O2 + Catechol -> 2 H+ + Cis,cis-Muconate | cytosol | 1.13.11.1 | - | -
MUCCYCI: Muconate cycloisomerase | H+ + Cis,cis-Muconate <-> Mucolactone | cytosol | 5.5.1.1 | - | -
MUCLI: Mucolactone isomerase | Mucolactone <-> 5-Oxo-4,5-dihydrofuran-2-acetate | cytosol | 5.3.3.4 | - | -
OXOAEL: 3-oxoadipate enol-lactone hydrolase | H2O + 5-Oxo-4,5-dihydrofuran-2-acetate -> H+ + 3-Oxoadipate | cytosol | 3.1.1.24 | WP_064093119.1 or WP_064093537.1 | -
3OADPCOAT: 3-oxoadipate CoA-transferase | Succinyl-CoA + 3-Oxoadipate -> 3-Oxoadipyl-CoA + Succinate | cytosol | 2.8.3.6 | - | -

Genes: WP_064093119.1, WP_064093537.1